One subsystem of Path2Models BMID000000141857, a genome-scale metabolic model of Exiguobacterium sp. (strain ATCC BAA-1283 / AT1b): 12 reactions and 16 genes.
The model assigns no subsystems; reactions are grouped by the KEGG pathway of their KEGG reaction, so a group may be only a fragment of its pathway. Arrows are two-way because the pipeline did not curate directions.

reaction | equation | compartment | EC | gene rule | PMID
Methylmalonyl-CoA epimerase | (R)-methylmalonyl-CoA(5-) <-> (S)-methylmalonyl-CoA(5-) | intracellular | 5.1.99.1 | EAT1b_2305 | -
glycerone-phosphate phosphate-lyase (methylglyoxal-forming) | methylglyoxal + phosphate <-> glycerone phosphate | intracellular | 4.2.3.3 | EAT1b_1847 or MetaCyc_GI4R_1896_MONOMER | -
Acetyl-CoA:carbon-dioxide ligase (ADP-forming) | H(+) + malonyl-CoA(5-) + ADP + phosphate <-> acetyl-CoA(4-) + ATP + bicarbonate | intracellular | 6.4.1.2 | EAT1b_0524 or EAT1b_0525 or EAT1b_0671 or EAT1b_0672 | -
ATP:propanoate adenylyltransferase | H(+) + ATP + propionate <-> diphosphate(3-) + propanoyl-AMP(1-) | intracellular | 2.8.3.1, 6.2.1.1, 6.2.1.17 | EAT1b_0695 | -
Propionyladenylate:CoA propionyltransferase | H(+) + AMP + propionyl-CoA(4-) <-> CoA + propanoyl-AMP(1-) | intracellular | 6.2.1.1, 6.2.1.17 | EAT1b_0695 | -
ATP:propanoate phosphotransferase | ATP + propionate <-> propanoyl phosphate + ADP | intracellular | 2.7.2.1, 2.7.2.15 | EAT1b_0684 | -
propanoyl-CoA:phosphate propanoyltransferase | CoA + propanoyl phosphate <-> propionyl-CoA(4-) + phosphate | intracellular | 2.3.1.8, 2.3.1.n10 | EAT1b_1444 | -
propanoyl-CoA:formate C-propanoyltransferase | formate + propionyl-CoA(4-) <-> CoA + 2-oxobutanoate | intracellular | 2.3.1.54 | EAT1b_2350 | -
2-Hydroxybutyrate:NAD+ oxidoreductase | H(+) + NADH(2-) + 2-oxobutanoate <-> 2-hydroxybutyrate + NAD(+) | intracellular | 1.1.1.27 | EAT1b_0554 | -
Propane-1,3-diol:NAD+ 1-oxidoreductase | H(+) + NADH(2-) + propanal <-> propan-1-ol + NAD(+) | intracellular | 1.1.1.1, 1.1.1.202 | MetaCyc_GI4R_155_MONOMER or MetaCyc_GI4R_1848_MONOMER | -
Succinate:CoA ligase (ADP-forming) | ADP + phosphate + succinyl-CoA(5-) <-> CoA + succinate(2-) + ATP | intracellular | 6.2.1.4, 6.2.1.5 | EAT1b_2902 or EAT1b_2903 | -
Succinate:CoA ligase (GDP-forming) | H(+) + CoA + succinate(2-) + GTP <-> GDP(2-) + phosphate + succinyl-CoA(5-) | intracellular | 6.2.1.4 | EAT1b_2902 or EAT1b_2903 | -

Subsystem: Propanoate metabolism